Valine, leucine and isoleucine degradation in Eikenella exigua
Subsystem of 2528037.3 (emmamglass/ProbioticsAndWomensHealth), a genome-scale metabolic model of Eikenella exigua. It holds 12 reactions and 5 genes.
The model file names no subsystems; reactions are grouped by the subsystem or pathway that their identifiers have in BiGG, VMH, KEGG or MetaCyc, so a group may be only a fragment of its pathway.
Gene identifiers with a prefix, such as eex:EZJ17_09245, appear to be sequence matches in KEGG and can belong to other species.

reaction | equation | compartment | EC | gene rule | PMID
rxn32720_c: (S)-Methylmalonate semialdehyde:NAD+ oxidoreductase | 3-Oxo-2-methylpropanoate + H2O + NAD <=> Methylmalonate + NADH + 2 H+ | cytosol | 1.2.1.3 | eex:EZJ17_09245 | -
rxn27956_c: Isovaleryl-Coa Dehydrogenase | Isovaleryl-CoA + FAD <=> Dimethylacryloyl-CoA + FADH2 | cytosol | 1.3.8.4, 1.3.99.10, 1.3.99.3 | bos:BSY19_1689 | -
rxn35541_c: Enoyl-Coa Hydratase, 3-Hydroxyisovaleryl-Coa Forming | H2O + Dimethylacryloyl-CoA <=> 3-Hydroxyisovaleryl-CoA | cytosol | 4.2.1.17 | dex:HWD60_13890 | -
rxn02949_c: (S)-3-Hydroxyisobutyryl-CoA hydro-lyase | Methacrylyl-CoA + H2O <=> (S)-3-Hydroxyisobutyryl-CoA | cytosol | 4.2.1.17 | dex:HWD60_13890 | -
rxn37861_c: Unsaturated Acyl-Coa Hydratase | 2-methyl-3-hydroxy-butyryl-CoA <=> Tiglyl-CoA + H2O | cytosol | 4.2.1.17 | dex:HWD60_13890 | -
rxn38055_c: Valine Transaminase | L-Valine + 2-Oxoglutarate <=> L-Glutamate + 3-Methyl-2-oxobutanoate | cytosol | 2.6.1.42, 2.6.1.6 | ecor:SAMEA4412678_2147 | -
rxn38053_c: Isoleucine Transaminase | L-Isoleucine + 2-Oxoglutarate <=> 3MOP + L-Glutamate | cytosol | 2.6.1.42 | ecor:SAMEA4412678_2147 | -
rxn38054_c: BRANCHED-CHAINAMINOTRANSFERLEU-RXN | L-Leucine + 2-Oxoglutarate <=> 4MOP + L-Glutamate | cytosol | 2.6.1.42, 2.6.1.6, 2.6.1.67 | ecor:SAMEA4412678_2147 | -
rxn35554_c: 3-methyl-2-oxobutanoate dehydrogenase, 4-Methyl-2-oxopentanoate transforming | TPP + H+ + 4MOP <=> 3-Methyl-1-hydroxybutyl-TPP + CO2 | cytosol | 1.2.4.4 | sta:STHERM_c19760 | -
rxn35553_c: 3-methyl-2-oxobutanoate dehydrogenase, 3-Methyl-2-oxopentanoate transforming | TPP + H+ + 3MOP <=> 2-Methyl-1-hydroxybutyl-TPP + CO2 | cytosol | 1.2.4.4 | sta:STHERM_c19760 | -
rxn35549_c: 3-methyl-2-oxobutanoate dehydrogenase | TPP + H+ + 3-Methyl-2-oxobutanoate <=> CO2 + 2-Methyl-1-hydroxypropyl-TPP | cytosol | 1.2.4.4 | sta:STHERM_c19760 | -
rxn35551_c: 3-methyl-2-oxobutanoate dehydrogenase, 2-Methyl-1-hydroxypropyl-ThPP transforming | 2-Methyl-1-hydroxypropyl-TPP + Lipoamide <=> TPP + S-(2-Methylpropionyl)-dihydrolipoamide | cytosol | 1.2.4.4 | sta:STHERM_c19760 | -